Clusters of the STRING functional association network
Organism: Malus domestica

Mixed, incl. Histone H4, and Histone H2B: DVH24_005811, DVH24_001383, DVH24_039208, DVH24_017844, C3HL1
Mixed, incl. Histone H4, and Histone H2B: DVH24_016785, DVH24_036498, DVH24_001091, DVH24_026830, DVH24_002910
Mixed, incl. SUVR5, C2H2-type Zinc finger, 3 repeats, and COMM domain: DVH24_029944, DVH24_041441, DVH24_041442, DVH24_036782, DVH24_008522, DVH24_015353, DVH24_004093, DVH24_026401
G2/M transition of mitotic cell cycle, and Histone H3: DVH24_027650, DVH24_030966, DVH24_003653, DVH24_035279, DVH24_011992
Mixed, incl. Histone-lysine N-methyltransferase, plant, and Polycomb protein, VEFS-Box: DVH24_015673, DVH24_030080, DVH24_027319, DVH24_003471, DVH24_027004, DVH24_013812, DVH24_023934, DVH24_035852, DVH24_001183, DVH24_002937, DVH24_002611, DVH24_004247, DVH24_025810, DVH24_026279, DVH24_005256
Mixed, incl. Histone-lysine N-methyltransferase, plant, and Negative regulation of long-day photoperiodism, flowering: DVH24_030080, DVH24_027319, DVH24_003471, DVH24_013812, DVH24_023934, DVH24_001183, DVH24_002937, DVH24_004247, DVH24_025810, DVH24_005256
Mixed, incl. CXC domain, and Negative regulation of long-day photoperiodism, flowering: DVH24_030080, DVH24_003471, DVH24_001183, DVH24_025810, DVH24_005256
Mixed, incl. Histone-lysine N-methyltransferase, plant, and Negative regulation of long-day photoperiodism, flowering: DVH24_027319, DVH24_013812, DVH24_023934, DVH24_002937, DVH24_004247
Mixed, incl. Set1C/COMPASS complex, and ATX1/2, PHD domain: DVH24_037324, DVH24_016374, DVH24_034151, DVH24_009301, DVH24_013188, DVH24_042430, DVH24_033170, DVH24_021164, DVH24_013619, DVH24_015888, DVH24_000903, DVH24_021403, DVH24_003869, DVH24_005483, DVH24_006279, DVH24_009759, DVH24_022412, DVH24_018374, DVH24_014720
Set1C/COMPASS complex, and ATX1/2, PHD domain: DVH24_037324, DVH24_016374, DVH24_013188, DVH24_042430, DVH24_033170, DVH24_013619, DVH24_015888, DVH24_000903, DVH24_003869, DVH24_005483, DVH24_006279, DVH24_022412, DVH24_018374
Set1C/COMPASS complex, and MORF/ORRM1/DAG-like: DVH24_016374, DVH24_013188, DVH24_033170, DVH24_013619, DVH24_015888, DVH24_003869, DVH24_005483, DVH24_006279
NAP-like superfamily, and Histone H2A conserved site: DVH24_007336, DVH24_012165, DVH24_000376, DVH24_015174, DVH24_038705
Protein SET DOMAIN GROUP 2, C-terminal, and Histone-lysine N-methyltransferase ASHR2-like: DVH24_028221, DVH24_025222, DVH24_001957, DVH24_032291, DVH24_037722
Mixed, incl. Domain of unknown function DUF1087, and Plant transposon protein: DVH24_025181, DVH24_012782, DVH24_018618, DVH24_004713, DVH24_041121, DVH24_034904, DVH24_005575, DVH24_022067, DVH24_020421, DVH24_008454, DVH24_037728, DVH24_030342
CHD subfamily II, SANT-like domain, and Histone methyltransferase activity (H3-K9 specific): DVH24_025181, DVH24_012782, DVH24_004713, DVH24_041121, DVH24_034904, DVH24_020421
Mixed, incl. Mitochondrial small ribosomal subunit, and Ribosomal protein S16 domain superfamily: DVH24_015481, DVH24_033152, DVH24_006877, DVH24_009721, DVH24_009089, DVH24_000938, DVH24_002939, DVH24_038397, DVH24_017645, DVH24_027509
Histone deacetylation, and methyl-CpG binding: DVH24_031252, DVH24_037174, DVH24_007086, DVH24_037361, DVH24_018859, DVH24_012088, DVH24_012511, DVH24_028895, DVH24_028935, DVH24_030117, DVH24_039657, DVH24_023626, DVH24_023719, DVH24_019859, DVH24_040783, DVH24_002042, DVH24_002041, DVH24_036889, DVH24_004857, DVH24_013105, DVH24_027155, DVH24_032861, DVH24_032785, DVH24_034323, DVH24_034353, DVH24_034733, DVH24_031832, DVH24_020312, DVH24_035367, DVH24_020807, DVH24_021115, DVH24_023973, DVH24_009023, DVH24_008685, DVH24_008940, DVH24_007983, DVH24_010194, DVH24_010214, DVH24_010153, DVH24_007892, DVH24_010200, DVH24_010631, DVH24_010218, DVH24_010217, DVH24_000743, DVH24_010206, DVH24_011027, DVH24_002778, DVH24_006707, DVH24_039152, DVH24_017771, DVH24_026247, DVH24_022644, DVH24_026241, DVH24_023337, DVH24_023256, DVH24_023383
Histone deacetylation, and PX domain-containing protein EREX-like: DVH24_031252, DVH24_037174, DVH24_007086, DVH24_037361, DVH24_018859, DVH24_012088, DVH24_012511, DVH24_028895, DVH24_030117, DVH24_039657, DVH24_023626, DVH24_023719, DVH24_019859, DVH24_040783, DVH24_002042, DVH24_002041, DVH24_036889, DVH24_004857, DVH24_013105, DVH24_032861, DVH24_032785, DVH24_034323, DVH24_034353, DVH24_034733, DVH24_031832, DVH24_020312, DVH24_020807, DVH24_021115, DVH24_023973, DVH24_009023, DVH24_008685, DVH24_008940, DVH24_010194, DVH24_010214, DVH24_010153, DVH24_007892, DVH24_010200, DVH24_010631, DVH24_010218, DVH24_010217, DVH24_000743, DVH24_010206, DVH24_011027, DVH24_002778, DVH24_006707, DVH24_039152, DVH24_026247, DVH24_022644, DVH24_026241, DVH24_023337, DVH24_023256, DVH24_023383
Histone deacetylation, and PX domain-containing protein EREX-like: DVH24_031252, DVH24_037174, DVH24_007086, DVH24_018859, DVH24_012088, DVH24_012511, DVH24_028895, DVH24_030117, DVH24_039657, DVH24_023626, DVH24_023719, DVH24_019859, DVH24_040783, DVH24_002041, DVH24_036889, DVH24_004857, DVH24_013105, DVH24_032861, DVH24_032785, DVH24_034323, DVH24_034733, DVH24_031832, DVH24_020807, DVH24_021115, DVH24_023973, DVH24_009023, DVH24_008685, DVH24_008940, DVH24_010194, DVH24_010214, DVH24_010153, DVH24_007892, DVH24_010200, DVH24_010218, DVH24_010217, DVH24_000743, DVH24_010206, DVH24_011027, DVH24_002778, DVH24_006707, DVH24_039152, DVH24_026247, DVH24_022644, DVH24_026241, DVH24_023337, DVH24_023256, DVH24_023383
Histone deacetylation, and PX domain-containing protein EREX-like: DVH24_031252, DVH24_037174, DVH24_007086, DVH24_018859, DVH24_012088, DVH24_012511, DVH24_028895, DVH24_030117, DVH24_039657, DVH24_023626, DVH24_023719, DVH24_040783, DVH24_004857, DVH24_013105, DVH24_034323, DVH24_034733, DVH24_031832, DVH24_021115, DVH24_023973, DVH24_009023, DVH24_008685, DVH24_008940, DVH24_010194, DVH24_010214, DVH24_010153, DVH24_007892, DVH24_010200, DVH24_010218, DVH24_010217, DVH24_000743, DVH24_010206, DVH24_039152, DVH24_026247, DVH24_022644, DVH24_026241, DVH24_023337, DVH24_023256
Histone deacetylation: DVH24_031252, DVH24_012088, DVH24_012511, DVH24_030117, DVH24_039657, DVH24_023626, DVH24_023719, DVH24_034733, DVH24_021115, DVH24_023973, DVH24_008940, DVH24_010194, DVH24_010214, DVH24_010153, DVH24_010218, DVH24_000743, DVH24_010206, DVH24_022644, DVH24_026241, DVH24_023337, DVH24_023256
Histone deacetylation: DVH24_031252, DVH24_012511, DVH24_039657, DVH24_023626, DVH24_023719, DVH24_021115, DVH24_023973, DVH24_010214, DVH24_010153, DVH24_010218, DVH24_010206, DVH24_022644, DVH24_026241, DVH24_023256
Histone deacetylation: DVH24_039657, DVH24_023626, DVH24_021115, DVH24_010218, DVH24_022644, DVH24_026241, DVH24_023256
Mixed, incl. Histone deacetylase domain, and Histone H3-K9 deacetylation: DVH24_031252, DVH24_012511, DVH24_023719, DVH24_023973, DVH24_010214, DVH24_010153, DVH24_010206
Mixed, incl. Ribosomal protein S16 domain superfamily, and Ribosomal protein S6: DVH24_015481, DVH24_033152, DVH24_002939, DVH24_017645, DVH24_027509
Histone deacetylase family, and PX domain-containing protein EREX-like: DVH24_012088, DVH24_030117, DVH24_034733, DVH24_008940, DVH24_010194, DVH24_000743, DVH24_023337
Mixed, incl. Sin3, C-terminal, and Pathogenesis-related homeodomain protein, PHD finger: DVH24_037174, DVH24_018859, DVH24_040783, DVH24_004857, DVH24_013105, DVH24_034323, DVH24_031832, DVH24_009023, DVH24_008685, DVH24_007892, DVH24_010200, DVH24_039152, DVH24_026247
Mixed, incl. Sin3, C-terminal, and Pathogenesis-related homeodomain protein, PHD finger: DVH24_004857, DVH24_013105, DVH24_034323, DVH24_031832, DVH24_039152
Chromocenter, and Methyl-CpG-binding domain-containing protein 13-like: DVH24_019859, DVH24_032861, DVH24_032785, DVH24_020807, DVH24_002778
ATP-dependent chromatin remodeler activity, and Protein DEK: DVH24_007721, DVH24_028879, DVH24_012045, DVH24_029960, DVH24_028874, DVH24_019728, DVH24_019490, DVH24_023743, DVH24_039830, DVH24_019399, DVH24_039765, DVH24_034186, DVH24_040186, DVH24_041422, DVH24_036847, DVH24_002443, DVH24_013157, DVH24_002501, DVH24_013911, DVH24_024444, DVH24_015980, DVH24_015949, DVH24_008490, DVH24_011662, DVH24_021622, DVH24_037954, DVH24_011578, DVH24_000782, DVH24_015345, DVH24_030395, DVH24_003989, DVH24_006514, DVH24_026208
SNF2, N-terminal, and Protein DEK: DVH24_007721, DVH24_012045, DVH24_029960, DVH24_028874, DVH24_019490, DVH24_039830, DVH24_019399, DVH24_039765, DVH24_034186, DVH24_040186, DVH24_041422, DVH24_036847, DVH24_002443, DVH24_002501, DVH24_013911, DVH24_015949, DVH24_008490, DVH24_011662, DVH24_021622, DVH24_037954, DVH24_011578, DVH24_000782, DVH24_030395, DVH24_003989, DVH24_006514, DVH24_026208
SNF2, N-terminal: DVH24_007721, DVH24_012045, DVH24_019490, DVH24_019399, DVH24_040186, DVH24_036847, DVH24_013911, DVH24_015949, DVH24_021622, DVH24_000782, DVH24_006514, DVH24_026208
Macro domain-like, and SNF2, N-terminal: DVH24_012045, DVH24_019490, DVH24_040186, DVH24_013911, DVH24_015949
Mixed, incl. DNA polymerase phi, and Protein DEK: DVH24_039830, DVH24_039765, DVH24_034186, DVH24_041422, DVH24_002501, DVH24_008490, DVH24_011662, DVH24_037954
Helicase conserved C-terminal domain, and HNH endonuclease: DVH24_028879, DVH24_019728, DVH24_023743, DVH24_024444, DVH24_015980, DVH24_015345
Ino80 complex, and High mobility group protein HMGB, plant: DVH24_013485, DVH24_015556, DVH24_025246, DVH24_012953, DVH24_029628, DVH24_001814, DVH24_040185, DVH24_001813, DVH24_041182, DVH24_005749, DVH24_036502, DVH24_027024, DVH24_006036, DVH24_017462, DVH24_017157, DVH24_033391, DVH24_024161, DVH24_035740, DVH24_015099, DVH24_002754, DVH24_039123, DVH24_039012, DVH24_038748, DVH24_026550, DVH24_018385, DVH24_023380, DVH24_023082, DVH24_022955
Ino80 complex, and HARP domain: DVH24_013485, DVH24_015556, DVH24_025246, DVH24_012953, DVH24_001814, DVH24_001813, DVH24_041182, DVH24_005749, DVH24_036502, DVH24_027024, DVH24_006036, DVH24_017157, DVH24_033391, DVH24_024161, DVH24_035740, DVH24_015099, DVH24_039123, DVH24_039012, DVH24_038748, DVH24_026550, DVH24_023380, DVH24_023082, DVH24_022955
Ino80 complex, and Intermediate filament: DVH24_013485, DVH24_015556, DVH24_012953, DVH24_001814, DVH24_001813, DVH24_005749, DVH24_036502, DVH24_027024, DVH24_006036, DVH24_033391, DVH24_024161, DVH24_035740, DVH24_015099, DVH24_039123, DVH24_039012, DVH24_038748, DVH24_026550, DVH24_023082
Ino80 complex: DVH24_013485, DVH24_012953, DVH24_001814, DVH24_036502, DVH24_006036, DVH24_024161, DVH24_015099, DVH24_038748, DVH24_026550, DVH24_023082
Mixed, incl. Positive regulation of telomere maintenance, and Microspherule protein 1: DVH24_012953, DVH24_001814, DVH24_024161, DVH24_015099, DVH24_038748
